L-serine biosynthesis in Leifsonia soli

Class: Amino-acid biosynthesis. Proteins placed by automatic annotation (unreviewed entries).

Sub-pathway: L-serine from 3-phospho-D-glycerate
Step 1 of 3: phosphoglycerate dehydrogenase (EC 1.1.1.95); 2-oxoglutarate reductase (EC 1.1.1.399). Genes: BJ963_000634 (A0A852SWN7)
  (2R)-3-phosphoglycerate + NAD(+) = 3-phosphooxypyruvate + NADH + H(+) [RHEA:12641]
  (R)-2-hydroxyglutarate + NAD(+) = 2-oxoglutarate + NADH + H(+) [RHEA:49612]
Step 2 of 3: phosphoserine transaminase (EC 2.6.1.52). Genes: BJ963_001725 (A0A852SYF1)
  O-phospho-L-serine + 2-oxoglutarate = 3-phosphooxypyruvate + L-glutamate [RHEA:14329]
  4-(phosphooxy)-L-threonine + 2-oxoglutarate = (R)-3-hydroxy-2-oxo-4-phosphooxybutanoate + L-glutamate [RHEA:16573]
Step 3 of 3: phosphoserine phosphatase (EC 3.1.3.3). Genes: BJ963_001110 (A0A852SY28)
  O-phospho-L-serine + H2O = L-serine + phosphate [RHEA:21208]
  O-phospho-D-serine + H2O = D-serine + phosphate [RHEA:24873]
